Glycerol degradation via glycerol kinase pathway in Kluyveromyces dobzhanskii CBS 2104

Class: Polyol metabolism. Proteins placed by automatic annotation (unreviewed entries).

Other members. Genes: KLDO_g2406 (A0A0A8L4X9)
